Organism: Quercus lobata
Source: MapMan bin assignment (PLAZA 5.0)

Scaffold component (2):
- HCF244 (NAD(P)-binding Rossmann-fold superfamily protein)
- QL11p054687

Component OHP1 (2):
QL07p030115, QL07p030897

Component OHP2 (2):
LOC115975524, LOC115975517

MapMan bin: Photosynthesis > photophosphorylation > photosystem II > assembly > HCF244-OHP assembly factor complex
Identifier: 1.1.1.3.7
Parent bin: Photosynthesis > photophosphorylation > photosystem II > assembly
Child terms with annotated genes: Photosynthesis > photophosphorylation > photosystem II > assembly > HCF244-OHP assembly factor complex > scaffold component HCF244 (2); Photosynthesis > photophosphorylation > photosystem II > assembly > HCF244-OHP assembly factor complex > component OHP1 (2); Photosynthesis > photophosphorylation > photosystem II > assembly > HCF244-OHP assembly factor complex > component OHP2 (2)
